Two-component system - Jeongeupia wiesaeckerbachi
KEGG pathway jwk02020
Organism: Jeongeupia wiesaeckerbachi (Prokaryotes > Bacteria > Betaproteobacteria > Jeongeupia)
Projected from a reference pathway through KEGG orthologs, so not all of it need apply to this organism.
Only part of this genome's gene assignments is listed here.
Class: Environmental Information Processing > Signal transduction

[Interactions and regulation (reference wiring, genes placed by orthology)]
* Orthophosphate is linked to phoR (relation type not given).
* phoR activates phoB by phosphorylation.
* Nitrate/Nitrite is linked to R0382_000778 [narX] (relation type not given).
* kdpE induces expression of kdpA and kdpC.
* Nitrogen is linked to glnL (relation type not given).
* glnL activates ntrC by phosphorylation.

[Genes]
* narH (R0382_000798): nitrate reductase / nitrite oxidoreductase, beta subunit [K00371; EC 1.7.5.1, 1.7.99.-]
* narH (R0382_002084): nitrate reductase / nitrite oxidoreductase, beta subunit [K00371; EC 1.7.5.1, 1.7.99.-]
* narI (R0382_000796): nitrate reductase gamma subunit [K00374; EC 1.7.5.1, 1.7.99.-]
* narI (R0382_002086): nitrate reductase gamma subunit [K00374; EC 1.7.5.1, 1.7.99.-]
* ccoN (R0382_002951): cytochrome c oxidase cbb3-type subunit I [K00404; EC 7.1.1.9]
* ccoO (R0382_002950): cytochrome c oxidase cbb3-type subunit II [K00405]
* ccoP (R0382_002948): cytochrome c oxidase cbb3-type subunit III [K00406]
* petA (R0382_000733): ubiquinol-cytochrome c reductase iron-sulfur subunit [K00411; EC 7.1.1.8]
* cydB (R0382_002091): cytochrome bd ubiquinol oxidase subunit II [K00426; EC 7.1.1.7]
* cydB (R0382_002277): cytochrome bd ubiquinol oxidase subunit II [K00426; EC 7.1.1.7]
* kdpA (R0382_003590): potassium-transporting ATPase potassium-binding subunit [K01546]
* kdpC (R0382_003592): potassium-transporting ATPase KdpC subunit [K01548]
* wecB (R0382_001484): UDP-N-acetylglucosamine 2-epimerase (non-hydrolysing) [K01791; EC 5.1.3.14]
* wecB (R0382_003256): UDP-N-acetylglucosamine 2-epimerase (non-hydrolysing) [K01791; EC 5.1.3.14]
* pstS (R0382_000169): phosphate transport system substrate-binding protein [K02040]
* dnaA (R0382_001164): chromosomal replication initiator protein [K02313]
* flgM (R0382_003101): negative regulator of flagellin synthesis FlgM [K02398]
* R0382_000833: Flp family type IVb pilin [K02651]
* R0382_003610: Flp family type IVb pilin [K02651]
* R0382_002283: chemotaxis protein CheA [K03407; EC 2.7.13.3]
* msrP (R0382_001085): methionine sulfoxide reductase catalytic subunit [K07147; EC 1.8.-.-]
* phoR (R0382_000670): two-component system, OmpR family, phosphate regulon sensor histidine kinase PhoR [K07636; EC 2.7.13.3]
* phoB (R0382_000671): two-component system, OmpR family, phosphate regulon response regulator PhoB [K07657]
* rstA (R0382_001286): two-component system, OmpR family, response regulator RstA [K07661]
* kdpE (R0382_003570): two-component system, OmpR family, KDP operon response regulator KdpE [K07667]
* R0382_000778: type IV pili methyl-accepting chemotaxis transducer N-terminal domain-containing protein [K07673; EC 2.7.13.3]
* glnL (R0382_000666): two-component system, NtrC family, nitrogen regulation sensor histidine kinase GlnL [K07708; EC 2.7.13.3]
* ntrC (R0382_000667): two-component system, NtrC family, nitrogen regulation response regulator GlnG [K07712]
* R0382_002159: sigma 54-interacting transcriptional regulator [K07715]
* R0382_002617: efflux RND transporter permease subunit [K07787]
* R0382_001240: dicarboxylate/amino acid:cation symporter [K11103]
* R0382_000706: two-component system, LuxR family, response regulator DctR [K11712]
